One subsystem of EMBL GEMs Paraburkholderia sprentiae WSM5005, a genome-scale metabolic model of Paraburkholderia sprentiae WSM5005: 17 reactions and 22 genes.
The model file names no subsystems; reactions are grouped by the subsystem or pathway that their identifiers have in BiGG, VMH, KEGG or MetaCyc, so a group may be only a fragment of its pathway.

1. Allantoate amidinohydrolase  reversible, EC 3.5.3.4
   Allantoate + H2O ⇌ (-)-Ureidoglycolate + Urea  (cytosol)
   Genes: WP_027197960.1

2. Phosphoribosylpyrophosphate synthetase, EC 2.7.6.1
   ATP + Alpha-D-Ribose 5-phosphate ⇌ AMP + H+ + 5-Phospho-alpha-D-ribose 1-diphosphate  (cytosol)
   Genes: WP_027199620.1

3. ATP phosphoribosyltransferase, EC 2.4.2.17
   ATP + 5-Phospho-alpha-D-ribose 1-diphosphate → Diphosphate + 1-(5-Phosphoribosyl)-ATP  (cytosol)
   Genes: WP_027199023.1

4. Phosphoribosyl-ATP pyrophosphatase, EC 3.6.1.31
   H2O + 1-(5-Phosphoribosyl)-ATP → H+ + Diphosphate + 1-(5-Phosphoribosyl)-AMP  (cytosol)
   Genes: WP_027199015.1

5. Phosphoribosyl-AMP cyclohydrolase, EC 3.5.4.19
   H2O + 1-(5-Phosphoribosyl)-AMP → 1-(5-Phosphoribosyl)-5-[(5-phosphoribosylamino)methylideneamino]imidazole-4-carboxamide  (cytosol)
   Genes: WP_027199016.1

6. 1-(5-phosphoribosyl)-5-[(5-phosphoribosylamino)methylideneamino)imidazole-4-carboxamide isomerase, EC 5.3.1.16
   1-(5-Phosphoribosyl)-5-[(5-phosphoribosylamino)methylideneamino]imidazole-4-carboxamide ⇌ 5-[(5-phospho-1-deoxyribulos-1-ylamino)methylideneamino]-1-(5-phosphoribosyl)imidazole-4-carboxamide  (cytosol)
   Genes: WP_027195086.1 or WP_027199018.1

7. Imidazole-glycerol-3-phosphate synthase, EC 4.1.3.-
   L-Glutamine + 5-[(5-phospho-1-deoxyribulos-1-ylamino)methylideneamino]-1-(5-phosphoribosyl)imidazole-4-carboxamide → 5-Amino-1-(5-Phospho-D-ribosyl)imidazole-4-carboxamide + D-erythro-1-(Imidazol-4-yl)glycerol 3-phosphate + L-Glutamate + H+  (cytosol)
   Genes: WP_027199017.1 and WP_027199019.1

8. Imidazoleglycerol-phosphate dehydratase, EC 4.2.1.19
   D-erythro-1-(Imidazol-4-yl)glycerol 3-phosphate → H2O + 3-(Imidazol-4-yl)-2-oxopropyl phosphate  (cytosol)
   Genes: WP_027199020.1

9. Histidinol-phosphate transaminase, EC 2.6.1.9
   L-Glutamate + 3-(Imidazol-4-yl)-2-oxopropyl phosphate → 2-Oxoglutarate + L-Histidinol phosphate  (cytosol)
   Genes: WP_027199021.1 or WP_027199617.1

10. Histidinol-phosphatase, EC 3.1.3.15
   H2O + L-Histidinol phosphate → L-Histidinol + Phosphate  (cytosol)
   Genes: WP_027199705.1

11. Histidinol dehydrogenase, EC 1.1.1.23
   H2O + L-Histidinol + 2 NAD+ → 3 H+ + L-Histidine + 2 NADH  (cytosol)
   Genes: WP_027199022.1

12. Histidase r, EC 4.3.1.3
   L-Histidine → Ammonium + Urocanate  (cytosol)
   Genes: WP_027197315.1 or WP_027197924.1 or WP_027198479.1

13. Urocanase, EC 4.2.1.49
   H2O + Urocanate → 4-Imidazolone-5-propanoate  (cytosol)
   Genes: WP_027197317.1

14. Imidazolonepropionase, EC 3.5.2.7
   H2O + 4-Imidazolone-5-propanoate → H+ + N-Formimidoyl-L-glutamate  (cytosol)
   Genes: WP_027195798.1 or WP_027197319.1

15. Formimidoylglutamase, EC 3.5.3.8
   H+ + H2O + N-Formimidoyl-L-glutamate → L-Glutamate + Formamide  (cytosol)

16. FORGLUIH, EC 3.5.3.13
   2 H+ + H2O + N-Formimidoyl-L-glutamate → Ammonia + N-Formyl-L-glutamate  (cytosol)
   Genes: WP_027197320.1

17. N-Formyl-L-glutamate amidohydrolase, EC 3.5.1.68
   H2O + N-Formyl-L-glutamate → Formate + L-Glutamate + 2 H+  (cytosol)
   Genes: WP_027197321.1

Genes: WP_027197960.1, WP_027199023.1, WP_027197320.1, WP_027197315.1, WP_027197924.1, WP_027198479.1, WP_027199022.1, WP_027199705.1, WP_027199021.1, WP_027199617.1, WP_027199017.1, WP_027199019.1, WP_027199020.1, WP_027195798.1, WP_027197319.1, WP_027197321.1, WP_027199016.1, WP_027199015.1, WP_027195086.1, WP_027199018.1, WP_027199620.1, WP_027197317.1

Subsystem: Histidine metabolism